Organism: Aquilegia oxysepala
Source: MapMan bin assignment (PLAZA 5.0)

Receptor protein (5):
Aqoxy2G02871, Aqoxy2G03607, Aqoxy3G00627, Aqoxy5G00281, Aqoxy6G02816

Receptor regulatory factor (2):
Aqoxy6G01226, Aqoxy7G01228

Receptor regulatory factor (2):
Aqoxy3G01561, Aqoxy4G03046

Modulator (3):
Aqoxy1G00902, Aqoxy1G00371, Aqoxy3G03896

Transducer EIN2 kinase (1):
Aqoxy1G00937

Transducer (1):
Aqoxy1G01208

EIN2-stabilizing factor (1):
Aqoxy3G02057

Transducer (2):
Aqoxy2G00022 Aqoxy5G01826

EIN3-substrate-adaptor of SCF ubiquitin protein ligase complex (1):
Aqoxy4G02446

MapMan bin: Phytohormone action > ethylene > perception and signal transduction
Identifier: 11.5.2
Parent bin: Phytohormone action > ethylene
Child terms with annotated genes: Phytohormone action > ethylene > perception and signal transduction > receptor protein (ETR/ERS) (5); Phytohormone action > ethylene > perception and signal transduction > receptor regulatory factor (RTE/RTH) (2); Phytohormone action > ethylene > perception and signal transduction > receptor regulatory factor (TRP1) (2); Phytohormone action > ethylene > perception and signal transduction > signal modulator (ARGOS) (3); Phytohormone action > ethylene > perception and signal transduction > signal transducer EIN2 kinase (CTR1) (1); Phytohormone action > ethylene > perception and signal transduction > signal transducer (EIN2) (1); Phytohormone action > ethylene > perception and signal transduction > EIN2-stabilizing factor (MHZ3) (1); Phytohormone action > ethylene > perception and signal transduction > signal transducer (EIN3/EIL) (2); Phytohormone action > ethylene > perception and signal transduction > EIN3-substrate-adaptor of SCF ubiquitin protein ligase complex (EBF) (1)
